Organism: Zostera marina
Source: PlantRegMap
Method: promoter scan with the factor's binding motif, no further support

Genes with the motif in their promoter (160):
Zosma100g00260, Zosma101g00220, Zosma103g00260, Zosma105g00180, Zosma106g00220, Zosma106g00230, Zosma10g00890, Zosma113g00610, Zosma114g00890, Zosma117g00120, Zosma118g00290, Zosma119g00170, Zosma119g00230, Zosma119g00270, Zosma11g00070, Zosma122g00150, Zosma122g00180, Zosma123g00010, Zosma12g00490, Zosma139g00210, Zosma13g00380, Zosma13g00400, Zosma13g01310, Zosma144g00140, Zosma144g00200,
Zosma146g00700, Zosma14g00110, Zosma14g01210, Zosma14g01220, Zosma154g00180, Zosma156g00170, Zosma160g00060, Zosma160g00390, Zosma164g00270, Zosma166g00740, Zosma168g00100, Zosma169g00550, Zosma16g00070, Zosma170g00460, Zosma171g00310, Zosma172g00190, Zosma178g00230, Zosma179g00040, Zosma17g00080, Zosma17g01090, Zosma189g00250, Zosma189g00340, Zosma197g00110, Zosma197g00190, Zosma1g00110,
Zosma1g00540, Zosma1g02340, Zosma1g02590, Zosma200g00090, Zosma201g00060, Zosma206g00240, Zosma206g00310, Zosma207g00130, Zosma20g01060, Zosma20g01230, Zosma21g00560, Zosma21g00570, Zosma21g00610, Zosma221g00070, Zosma221g00080, Zosma228g00010, Zosma22g00540, Zosma22g01280, Zosma238g00170, Zosma23g00120, Zosma240g00170, Zosma241g00010, Zosma243g00020, Zosma24g00390, Zosma24g00470,
Zosma24g01040, Zosma24g01050, Zosma255g00080, Zosma25g00180, Zosma25g01050, Zosma26g00910, Zosma270g00030, Zosma289g00310, Zosma28g00900, Zosma299g00030, Zosma29g00040, Zosma29g00720, Zosma29g00920, Zosma2g01930, Zosma2g02360, Zosma324g00250, Zosma328g00030, Zosma32g00160, Zosma33g00720, Zosma342g00170, Zosma34g00690, Zosma34g00920, Zosma34g01070, Zosma35g00610, Zosma35g00680,
Zosma373g00160, Zosma383g00050, Zosma38g00140, Zosma38g00250, Zosma391g00160, Zosma393g00110, Zosma39g00410, Zosma3g00170, Zosma3g00670, Zosma3g02040, Zosma415g00190, Zosma418g00110, Zosma4328g00010, Zosma440g00150, Zosma446g00090, Zosma45g00150, Zosma462g00010, Zosma46g00680, Zosma48g00090, Zosma48g00100, Zosma49g00250, Zosma4g01430, Zosma50g00630, Zosma513g00040, Zosma52g00060,
Zosma536g00020, Zosma53g00060, Zosma54g01170, Zosma55g00400, Zosma56g00220, Zosma56g00880, Zosma56g01290, Zosma56g01590, Zosma57g00300, Zosma58g00080, Zosma5g00750, Zosma65g01100, Zosma67g00180, Zosma67g00240, Zosma68g00400, Zosma68g00470, Zosma6g00390, Zosma6g00400, Zosma6g01830, Zosma6g01840, Zosma6g01900, Zosma74g00170, Zosma74g00210, Zosma77g00290, Zosma77g00410,
Zosma77g00560, Zosma862g00010, Zosma89g00570, Zosma92g00810, Zosma93g00710, Zosma95g00570, Zosma97g00070, Zosma97g00700, Zosma99g00030, Zosma9g00060

Regulon: Zosma462g00010 targets
